Organism: Halorubrum saccharovorum DSM 1137. Proteins placed by automatic annotation (unreviewed entries).

Sub-pathway: UDP from UMP (UMPK route)
Step 1 of 1: UMP kinase (EC 2.7.4.22). Genes: pyrH (C471_05983, M0E4V0)
  UMP + ATP = UDP + ADP [RHEA:24400]

Sub-pathway: CTP from UDP
Step 2 of 2: CTP synthase (glutamine hydrolyzing) (EC 6.3.4.2). Genes: pyrG (C471_07025, M0DZD0)
  UTP + L-glutamine + ATP + H2O = CTP + L-glutamate + ADP + phosphate + 2 H(+) [RHEA:26426]
  L-glutamine + H2O = L-glutamate + NH4(+) [RHEA:15889]
  UTP + NH4(+) + ATP = CTP + ADP + phosphate + 2 H(+) [RHEA:16597]

Pathway: CTP biosynthesis via de novo pathway (pyrimidine metabolism) in Halorubrum saccharovorum DSM 1137.
